AGORA2 Bacteroides uniformis ERR2221253: Nucleotide salvage pathway
Organism: Bacteroides uniformis ERR2221253
3 reactions and 2 genes.

1. Adenine Phosphoribosyltransferase (ADPT), EC 2.4.2.7, 2.4.2.8
   Adenine + 5-Phospho-alpha-D-ribose 1-diphosphate → AMP + Diphosphate  (cytosol)
   Genes: ERR2221253.contigs.RAST.CDS.2040

2. Guanine Phosphoribosyltransferase (GUAPRT), EC 2.4.2.22, 2.4.2.7, 2.4.2.8
   Guanine + 5-Phospho-alpha-D-ribose 1-diphosphate → GMP + Diphosphate  (cytosol)
   Genes: ERR2221253.contigs.RAST.CDS.1226

3. Hypoxanthine Phosphoribosyltransferase (Hypoxanthine) (HXPRT), EC 2.4.2.8
   Hypoxanthine + 5-Phospho-alpha-D-ribose 1-diphosphate → IMP + Diphosphate  (cytosol)
   Genes: ERR2221253.contigs.RAST.CDS.1226